Nucleotide excision repair - Desulfotomaculum nigrificans
KEGG pathway dca03420
Organism: Desulfotomaculum nigrificans (Prokaryotes > Bacteria > Clostridia > Desulfotomaculum)
Projected from a reference pathway through KEGG orthologs, so not all of it need apply to this organism.
Only part of this genome's gene assignments is listed here.
Class: Genetic Information Processing > Replication and repair

## Genes
Desca_1736: DNA ligase [K01972; EC 6.5.1.2]
Desca_1026: DNA polymerase I [K02335; EC 2.7.7.7]
Desca_0613: ATP-dependent DNA helicase replicase [K03657; EC 5.6.2.4]
Desca_0627: superfamily I DNA helicase [K03657; EC 5.6.2.4]
Desca_1738: ATP-dependent DNA helicase PcrA [K03657; EC 5.6.2.4]
Desca_2530: UvrABC system protein A [K03701]
Desca_0098: transcription-repair coupling factor [K03723; EC 5.6.2.4]
